One subsystem of EMBL GEMs Thaumasiovibrio occultus C4II189, a genome-scale metabolic model of Thaumasiovibrio occultus C4II189: 81 reactions and 66 genes.
The model file names no subsystems; reactions are grouped by the subsystem or pathway that their identifiers have in BiGG, VMH, KEGG or MetaCyc, so a group may be only a fragment of its pathway.

- (S)-Propane-1,2-diol [extracellular space] <-> (S)-Propane-1,2-diol [cytosol]. S-Propane-1,2-diol facilitated transport, encoded by WP_086941157.1.
- H+ + L-Lactaldehyde + NADH <-> (S)-Propane-1,2-diol + NAD+ in the cytosol. Lacaldehyde reductase (S-propane-1,2-diol forming) (EC 1.1.1.77), encoded by WP_086940566.1.
- H+ + NADH + 2-Dehydro-D-gluconate -> D-Gluconate + NAD+ in the cytosol. 2-dehydro-D-gluconate reductase (NADH), encoded by WP_086939519.1.
- 5-Dehydro-D-gluconate + H+ + NADPH <-> D-Gluconate + NADP+ in the cytosol. 5-dehydro-D-gluconate reductase (EC 1.1.1.69), encoded by WP_086939758.1.
- H+ + NADPH + 2-Dehydro-D-gluconate -> D-Gluconate + NADP+ in the cytosol. 2-dehydro-D-gluconate reductase (NADPH) (EC 1.1.1.215), encoded by WP_086939519.1.
- D-Ribulose 5-phosphate <-> D-Arabinose 5-phosphate in the cytosol. Arabinose-5-phosphate isomerase (EC 5.3.1.13), encoded by WP_086938319.1.
- Arbutin 6-phosphate + H2O -> D-Glucose 6-phosphate + Hydroquinone in the cytosol. Arbutin 6-phosphate glucohydrolase (EC 3.2.1.86), encoded by WP_086938542.1 or WP_086939188.1.
- D-Glucose 1-phosphate <-> D-Glucose 6-phosphate in the cytosol. Phosphoglucomutase (EC 5.4.2.5), encoded by WP_086937556.1 or WP_086938874.1 or WP_086939194.1 or WP_086940804.1.
- N-acetylmuramate 6-phosphate + H2O -> N-Acetyl-D-glucosamine 6-phosphate + D-Lactate in the cytosol. N-acetylmuramate 6-phosphate hydrolase (EC 4.2.1.126), encoded by WP_086940821.1.
- N-Acetyl-D-glucosamine 6-phosphate + H2O -> Acetate + D-Glucosamine 6-phosphate in the cytosol. N-acetylglucosamine-6-phosphate deacetylase (EC 3.5.1.25), encoded by WP_086940384.1 or WP_086940812.1.
- D-Glucosamine 6-phosphate + H2O -> D-Fructose 6-phosphate + Ammonium in the cytosol. Glucosamine-6-phosphate deaminase (EC 3.5.99.6), encoded by WP_086940811.1.
- D-Fructose 6-phosphate + H2O -> D-Fructose + Phosphate in the cytosol. D-fructose 6-phosphate phosphatase, encoded by WP_086940840.1.
- ATP + D-Fructose -> ADP + D-Fructose 6-phosphate + H+ in the cytosol. Hexokinase (D-fructose:ATP) (EC 2.7.1.4), encoded by WP_086937381.1 or WP_086938540.1.
- D-Mannose 6-phosphate <-> D-Fructose 6-phosphate in the cytosol. Mannose-6-phosphate isomerase (EC 5.3.1.8), encoded by WP_086939273.1 or WP_086939819.1.
- N-Acetyl-D-mannosamine 6-phosphate <-> N-Acetyl-D-glucosamine 6-phosphate in the cytosol. N-acetylmannosamine 6-phosphate epimerase (EC 5.1.3.9), no gene assigned.
- D-Glyceraldehyde + H+ + NADH <-> Glycerol + NAD+ in the cytosol. Alcohol dehydrogenase (glycerol) (EC 1.1.1.72), encoded by WP_086937567.1.
- Glycerol + NAD+ -> Dihydroxyacetone + H+ + NADH in the cytosol. Glycerol dehydrogenase (EC 1.1.1.6), encoded by WP_086940884.1.
- ATP + Glycerol -> ADP + Glycerol 3-phosphate + H+ in the cytosol. Glycerol kinase (EC 2.7.1.30), encoded by WP_086941158.1.
- Glycerol 3-phosphate + NADP+ <-> Dihydroxyacetone phosphate + H+ + NADPH in the cytosol. Glycerol-3-phosphate dehydrogenase (NADP) (EC 1.1.1.94), encoded by WP_086937796.1.
- D-Tagatose 1,6-biphosphate <-> Dihydroxyacetone phosphate + Glyceraldehyde 3-phosphate in the cytosol. Tagatose-bisphosphate aldolase (EC 4.1.2.40), no gene assigned.
- Glycerol 3-phosphate + H2O -> Glycerol + Phosphate in the cytosol. Glycerol-3-phosphatase (EC 3.1.3.21), encoded by WP_086940840.1.
- H2O + NADP+ + Propanal -> 2 H+ + NADPH + Propionate (n-C3:0) in the cytosol. Aldehyde dehydrogenase (propanal, NADP), encoded by WP_086938568.1.
- ATP + CoA + Propionate (n-C3:0) -> ADP + Phosphate + Propanoyl-CoA in the cytosol. Acetate-CoA ligase (ADP-forming) (EC 6.2.1.13), encoded by WP_086938096.1.
- H2O + Oxaloacetate + Propanoyl-CoA -> 2-Methylcitrate + CoA + H+ in the cytosol. 2-methylcitrate synthase (EC 2.3.3.5), encoded by WP_086940154.1.
- 2-Methylcitrate -> Cis-2-Methylaconitate + H2O in the cytosol. 2-methylcitrate dehydratase (EC 4.2.1.79), encoded by WP_086940153.1.
- Cis-2-Methylaconitate + H2O <-> Methylisocitrate in the cytosol. 2-methylisocitrate dehydratase (EC 4.2.1.99), encoded by WP_086938426.1.
- Methylisocitrate <-> Pyruvate + Succinate in the cytosol. Methylisocitrate lyase (EC 4.1.3.30), encoded by WP_086940155.1.
- Phosphate + Propanoyl-CoA -> CoA + Propanoyl phosphate in the cytosol. Phosphate acetyltransferase (EC 2.3.1.8), encoded by WP_086941043.1.
- ADP + Propanoyl phosphate <-> ATP + Propionate (n-C3:0) in the cytosol. Propionate kinase (EC 2.7.2.15), encoded by WP_086938197.1.
- N-Acetyl-D-mannosamine + ATP -> N-Acetyl-D-mannosamine 6-phosphate + ADP + H+ in the cytosol. N-acetyl-D-mannosamine kinase (EC 2.7.1.60), no gene assigned.
- D Arabinose <-> D-Ribulose in the cytosol. L-fucose isomerase (EC 5.3.1.3), encoded by WP_086940241.1.
- L-Arginine + H2O -> L-Citrulline + Ammonium in the cytosol. Arginine deiminase (EC 3.5.3.6), encoded by WP_086939712.1.
- H2O + 6pgg c -> D-Glucose 6-phosphate + D-Glucose in the cytosol. 6-phospho-beta-glucosidase, encoded by WP_086939188.1.
- H2O + Cyclic diguanosine monophosphate -> H+ + 5-Phosphoguanylyl(3->5)guanosine in the cytosol. 3,5-cyclic-nucleotide phosphodiesterase, encoded by WP_086938020.1 or WP_086938260.1 or WP_086939314.1 or WP_086939476.1 or WP_086939772.1 or WP_086940143.1.
- Diacetylchitobiose-6-phosphate + H2O -> N-Acetyl-D-glucosamine + N-Acetyl-D-glucosamine 6-phosphate in the cytosol. Diacetylchitobiose-6-phosphate hydrolase, no gene assigned.
- D-tartrate -> H2O + Oxaloacetate in the cytosol. D(-)-tartrate dehydratase (EC 4.2.1.81), no gene assigned.
- Butanoyl-CoA + FAD + H2O + NAD+ -> Acetoacetyl-CoA + FADH2 + H+ + NADH in the cytosol. Fatty acid oxidation (Butanoyl-CoA ), encoded by WP_086941182.1 and WP_086941228.1.
- H2O + Sucrose 6-phosphate -> D-Fructose + D-Glucose 6-phosphate in the cytosol. Beta-fructofuranosidase (EC 3.2.1.26), no gene assigned.
- ATP + D-Fructose 1-phosphate -> ADP + D-Fructose 1,6-bisphosphate + H+ in the cytosol. Fructose-1-phosphate kinase (EC 2.7.1.56), encoded by WP_086939776.1.
- Glycerol 2-phosphate + H2O -> Glycerol + Phosphate in the cytosol. Glycerol-2-phosphate phosphatase (EC 3.1.3.19), encoded by WP_086941255.1.
- Galactitol 1-phosphate + NAD+ <-> H+ + NADH + D-Tagatose 6-phosphate in the cytosol. Galactitol-1-phosphate dehydrogenase (EC 1.1.1.251, 1.1.1.), no gene assigned.
- ATP + D-Tagatose 6-phosphate -> ADP + H+ + D-Tagatose 1,6-biphosphate in the cytosol. Phosphofructokinase (EC 2.7.1.56), encoded by WP_086937784.1 or WP_086939776.1.
- D-Glucuronate <-> D-Fructuronate in the cytosol. Glucuronate isomerase (D-glucuronate) (EC 5.3.1.12), encoded by WP_086940497.1.
- D-Galacturonate <-> D-Tagaturonate in the cytosol. Glucuronate isomerase (D-galacturonate) (EC 5.3.1.12), encoded by WP_086940497.1.
- H+ + Hydroxypyruvate + NADH -> (R)-Glycerate + NAD+ in the cytosol. Hydroxypyruvate reductase (NADH) (EC 1.1.1.81), encoded by WP_086939519.1 or WP_086939648.1.
- 2-Hydroxy-3-oxopropanoate + H+ + NADH <-> (R)-Glycerate + NAD+ in the cytosol. Tartronate semialdehyde reductase (EC 1.1.1.60), encoded by WP_086940125.1.
- H+ + Hydroxypyruvate + NADPH -> (R)-Glycerate + NADP+ in the cytosol. Hydroxypyruvate reductase (NADPH) (EC 1.1.1.81), encoded by WP_086939519.1.
- Myo-Inositol + NADP+ <-> H+ + NADPH + 2-Inosose in the cytosol. Ketoinositol reductase, encoded by WP_086939821.1.
- H2O + L-Lactaldehyde + NAD+ -> 2 H+ + L-Lactate + NADH in the cytosol. Lactaldehyde dehydrogenase (EC 1.2.1.22), encoded by WP_086938568.1 or WP_086940212.1.
- H2O + 2(alpha-D-Mannosyl-6-phosphate)-D-glycerate -> (R)-Glycerate + D-Mannose 6-phosphate in the cytosol. 2-O-alpha-mannosyl-6-phosphate-D-glycerate hydrolase (EC 3.2.1.170), encoded by WP_086937358.1.
- H2O + D-Mannose 6-phosphate -> D-Mannose + Phosphate in the cytosol. Mannose 6-phosphate phosphatase, encoded by WP_086940840.1.
- ATP + D-Mannose -> ADP + H+ + D-Mannose 6-phosphate in the cytosol. Hexokinase (D-mannose:ATP) (EC 2.7.1.7), encoded by WP_086937381.1.
- D-Mannose 1-phosphate <-> D-Mannose 6-phosphate in the cytosol. Phosphomannomutase (EC 5.4.2.8), encoded by WP_086937372.1 or WP_086938874.1 or WP_086939194.1.
- 2-Oxobutanoate + CoA -> Formate + Propanoyl-CoA in the cytosol. 2-Oxobutanoate formate lyase (EC 2.3.1.54), encoded by WP_086940508.1 or WP_086941025.1 or (WP_086941025.1 and WP_086941026.1) or (WP_086940508.1 and WP_086941025.1 and WP_086941026.1).
- 2-Phosphoglycolate + H2O -> Glycolate + Phosphate in the cytosol. Phosphoglycolate phosphatase (EC 3.1.3.18), encoded by WP_086937904.1 or WP_086940700.1.
- Alpha-D-Ribose 1-phosphate <-> Alpha-D-Ribose 5-phosphate in the cytosol. Phosphopentomutase (EC 5.4.2, 5.4.2.2, 5.4.2.7), encoded by WP_086938874.1 or WP_086939194.1 or WP_086940973.1.
- H2O + Alpha-D-Ribose 5-phosphate -> Phosphate + D-Ribose in the cytosol. Ribose 5-phosphate phosphatase, encoded by WP_086940840.1.
- ATP + D-Ribose -> ADP + H+ + Alpha-D-Ribose 5-phosphate in the cytosol. Ribokinase (EC 2.7.1.15), no gene assigned.
- 2-Deoxy-D-ribose 1-phosphate <-> 2-Deoxy-D-ribose 5-phosphate in the cytosol. Phosphopentomutase 2 (deoxyribose) (EC 5.4.2.7), encoded by WP_086940973.1.
- 2-Deoxy-D-ribose 5-phosphate -> Acetaldehyde + Glyceraldehyde 3-phosphate in the cytosol. Deoxyribose-phosphate aldolase (EC 4.1.2.4), encoded by WP_086940975.1.
- Acetaldehyde + H2O + NAD+ -> Acetate + 2 H+ + NADH in the cytosol. Aldehyde dehydrogenase (acetaldehyde, NAD) (EC 1.2.1.5), encoded by WP_086938568.1.
- Acetaldehyde + H2O + NADP+ -> Acetate + 2 H+ + NADPH in the cytosol. Aldehyde dehydrogenase (acetaldehyde, NADP) (EC 1.2.1.5), encoded by WP_086938568.1.
- H2O + Sucrose -> D-Fructose + D-Glucose in the cytosol. Sucrose hydrolyzing enzyme (EC 3.2.1.48), no gene assigned.
- H2O + UDP-N-acetyl-D-galactosamine -> N-Acetyl-D-galactosamine 1-phosphate + 2 H+ + UMP in the periplasm. UDP-N-acetyl-D-galactosamine pyrophosphohydrolase (periplasm) (EC 3.6.1.45), encoded by WP_086939905.1.
- H2O + UDP-N-acetyl-D-glucosamine -> N-Acetyl-D-glucosamine 1-phosphate + 2 H+ + UMP in the periplasm. UDP-N-acetyl-D-glucosamine pyrophosphohydrolase (periplasm) (EC 3.6.1.45), encoded by WP_086939905.1.
- UDPglucose <-> UDPgalactose in the cytosol. UDPglucose 4-epimerase (EC 5.1.3.2), encoded by WP_086938176.1 or WP_086938988.1 or WP_086938993.1.
- H2O + UDPgalactose -> Alpha-D-Galactose 1-phosphate + 2 H+ + UMP in the periplasm. UDPgalactose pyrophosphohydrolase (EC 3.6.1.45), encoded by WP_086939905.1.
- H2O + UDPglucose -> D-Glucose 1-phosphate + 2 H+ + UMP in the periplasm. UDPglucose pyrophosphohydrolase (EC 3.6.1.9), encoded by WP_086939905.1.
- H2O + UDP-D-glucuronate -> D-Glucuronate 1-phosphate + 2 H+ + UMP in the periplasm. UDP-D-glucuronate pyrophosphohydrolase (periplasm), encoded by WP_086939905.1.
- Maltose + Maltotriose -> D-Glucose + Maltotetraose in the cytosol. Amylomaltase (maltotriose) (EC 2.4.1.25), encoded by WP_086940603.1.
- Maltose + Maltotetraose -> D-Glucose + Maltopentaose in the cytosol. Amylomaltase (maltotetraose) (EC 2.4.1.25), encoded by WP_086940603.1.
- Maltose + Maltopentaose -> D-Glucose + Maltohexaose in the cytosol. Amylomaltase (maltopentaose) (EC 2.4.1.25), encoded by WP_086940603.1.
- Maltose + Maltohexaose -> D-Glucose + Maltoheptaose in the cytosol. Amylomaltase (maltohexaose) (EC 2.4.1.25), encoded by WP_086940603.1.
- H2O + Maltoheptaose -> D-Glucose + Maltohexaose in the cytosol. Maltodextrin glucosidase (maltoheptaose) (EC 3.2.1.20), encoded by WP_086940596.1.
- H2O + Maltohexaose -> D-Glucose + Maltopentaose in the cytosol. Maltodextrin glucosidase (maltohexaose) (EC 3.2.1.20), encoded by WP_086940596.1.
- H2O + Maltopentaose -> D-Glucose + Maltotetraose in the cytosol. Maltodextrin glucosidase (maltopentaose) (EC 3.2.1.74), encoded by WP_086940596.1.
- H2O + Maltotetraose -> D-Glucose + Maltotriose in the cytosol. Maltodextrin glucosidase (maltotetraose), encoded by WP_086940596.1.
- H2O + Maltotriose -> D-Glucose + Maltose in the cytosol. Maltodextrin glucosidase (maltotriose) (EC 3.2.1.20), encoded by WP_086940596.1.
- Maltopentaose + Phosphate <-> D-Glucose 1-phosphate + Maltotetraose in the cytosol. Maltodextrin phosphorylase (maltopentaose) (EC 2.4.1.1), encoded by WP_086940602.1.
- Maltohexaose + Phosphate <-> D-Glucose 1-phosphate + Maltopentaose in the cytosol. Maltodextrin phosphorylase (maltohexaose) (EC 2.4.1.1), encoded by WP_086940602.1.
- Maltoheptaose + Phosphate <-> D-Glucose 1-phosphate + Maltohexaose in the cytosol. Maltodextrin phosphorylase (maltoheptaose) (EC 2.4.1.1), encoded by WP_086940602.1.

Subsystem: Alternate Carbon Metabolism